# Jakmip1
Organism: Rattus norvegicus (translated from human by orthology)
Evidence: text mining, prediction, high-throughput screens or automatic expansion of pathway diagrams; not curated as such by hand
Identifier: Q3SWS9
Protein name: Janus kinase and microtubule-interacting protein 1

Text-mined or predicted regulation:
- Transcription factors without a cited paper, each regulates transcription of Jakmip1: A0A8I5ZMQ8, A6IHU9, E2f4, Esr1, Ets1, Fos, Foxa1, Gata3, Hnf4a, Mitf, Tfap2c [PAZAR, DoRothEA confidence D]; A6JL80, Nfe2l1, Nfkb1, Nfkb2, Relb, Smad4, Stat5b [ReMap, DoRothEA confidence D]; Egr1 [HOCOMOCO, PAZAR, DoRothEA confidence C]